UDP-alpha-D-glucuronate biosynthesis in Metarhizium rileyi

Class: Nucleotide-sugar biosynthesis. Proteins placed by automatic annotation (unreviewed entries).

Sub-pathway: UDP-alpha-D-glucuronate from UDP-alpha-D-glucose
Step 1 of 1: UDP-glucose 6-dehydrogenase (EC 1.1.1.22). Genes: NOR_02848 (A0A167G342)
  UDP-alpha-D-glucose + 2 NAD(+) + H2O = UDP-alpha-D-glucuronate + 2 NADH + 3 H(+) [RHEA:23596]
